# NLGN3
Organism: Callithrix jacchus

Ligands in cell-cell communication lists:
- NRXN1: listed by ConnectomeDB2025; inferred from the human pair; PMID 17042500, 33758193
- PTPRD: listed by ConnectomeDB2025; inferred from the human pair; PMID 33758193